Organism: Acetobacter syzygii. Proteins placed by automatic annotation (unreviewed entries).

Member: N-acetylmuramic acid 6-phosphate etherase (EC 4.2.1.126). Genes: murQ (B9K05_05485, A0A270BRN0)
  N-acetyl-D-muramate 6-phosphate + H2O = N-acetyl-D-glucosamine 6-phosphate + (R)-lactate [RHEA:26410]

Pathway: N-acetylmuramate degradation (amino-sugar metabolism) in Acetobacter syzygii.
